Organism: Devosia soli. Proteins placed by automatic annotation (unreviewed entries).

Member: tRNA (guanine(46)-N(7))-methyltransferase (EC 2.1.1.33). Genes: trmB (GGR20_001921, A0A7W6IMD8)
  guanosine(46) in tRNA + S-adenosyl-L-methionine = N(7)-methylguanosine(46) in tRNA + S-adenosyl-L-homocysteine [RHEA:42708]

Pathway: N(7)-methylguanine-tRNA biosynthesis (trna modification) in Devosia soli.
